Organism: Rattus norvegicus (translated from human by orthology)

Regulation collected from pathway and interaction resources:
Binding partners, no direction known: Zyx [HINT, HPRD; PMID 10978534, 11423549]

Target: Bspry
Identifier: Q6P6S3
Protein name: B box and SPRY domain-containing protein